DNA replication in Paenisporosarcina antarctica

Class: Genetic information processing. Proteins placed by automatic annotation (unreviewed entries).

Member: ribonucleoside-diphosphate reductase (EC 1.17.4.1). Genes: E2636_14175 (A0A4P7A0C4), E2636_14180 (A0A4P7A0U8)
  a 2'-deoxyribonucleoside 5'-diphosphate + [thioredoxin]-disulfide + H2O = a ribonucleoside 5'-diphosphate + [thioredoxin]-dithiol [RHEA:23252]
